Organism: Vagococcus penaei. Proteins placed by automatic annotation (unreviewed entries).

Member: ribonucleoside-diphosphate reductase (EC 1.17.4.1). Genes: BW732_08625 (A0A1Q2D7I5), BW732_08630 (A0A1Q2D8T8)
  a 2'-deoxyribonucleoside 5'-diphosphate + [thioredoxin]-disulfide + H2O = a ribonucleoside 5'-diphosphate + [thioredoxin]-dithiol [RHEA:23252]

Pathway: DNA replication (genetic information processing) in Vagococcus penaei.
